1,6-anhydro-N-acetylmuramate degradation in Leptothrix cholodnii SP-6

Class: Amino-sugar metabolism. Proteins placed by automatic annotation (unreviewed entries).

Member: anhydro-N-acetylmuramic acid kinase (EC 2.7.1.170). Genes: anmK (Lcho_3447, B1Y3K2)
  1,6-anhydro-N-acetyl-beta-muramate + ATP + H2O = N-acetyl-D-muramate 6-phosphate + ADP + H(+) [RHEA:24952]
